Glyoxylate cycle in Paraphoma chrysanthemicola

Class: Carbohydrate metabolism. Proteins placed by automatic annotation (unreviewed entries).

Sub-pathway: (S)-malate from isocitrate
Step 2 of 2: malate synthase (EC 2.3.3.9). Genes: FB567DRAFT_519864 (A0A8K0W155)
  glyoxylate + acetyl-CoA + H2O = (S)-malate + CoA + H(+) [RHEA:18181]
